Oleoresin sesquiterpene volatiles biosynthesis

Organism: Cannabis sativa subsp. indica
Source: Plant Reactome R-CSK-1119328; GO: sesquiterpene biosynthetic process (GO:0051762)

Inferred computationally, by protein orthology, from the curated rice pathway; names of forms and residue numbers follow that pathway's proteins.

Parent pathway: Secondary metabolism

Steps:

Step 1: trans->(E)-beta-caryophyllene+diphosphate
Equation: FAPP -> PPi + (E)-beta-caryophyllene
Takes place in: plastid stroma
Catalysed by: PK02671.1, carbon-oxygen lyase activity, acting on phosphates (EC 4.2.3)
Where:
  FAPP = 2-trans,6-trans-farnesyl diphosphate(3-)
  (E)-beta-caryophyllene = (-)-beta-caryophyllene

Members (1): PK02671.1